MapMan bin: Protein biosynthesis > cytosolic ribosome > large subunit (LSU) > LSU processome component > RSA4 assembly factor (NLE)
Species: Galdieria sulphuraria
Database: MapMan bin assignment (Mercator4 X4, Ensembl Plants 39)
Identifier: 17.1.1.2.12
Parent bin: Protein biosynthesis > cytosolic ribosome > large subunit (LSU) > LSU processome component

Genes assigned to this bin (1):
- Gasu_05560 (WD-40 repeat family protein / notchless protein, putative)
